Gut microbiome atlas model msp_0547: Drug metabolism - other enzymes
Organism: unclassified Prevotellaceae (metagenomic species pangenome msp_0547)
10 reactions.
The model file names no subsystems; reactions are grouped by the subsystem or pathway that their identifiers have in BiGG, VMH, KEGG or MetaCyc, so a group may be only a fragment of its pathway.

reaction | equation | compartment | EC | gene rule | PMID
rxn11749: 5'-deoxy-5-fluorocytidine aminohydrolase | NH3 + Doxifluridine -> H2O + H+ + 5'-Deoxy-5-fluorocytidine | cytosol | 3.5.4.5 | - | -
rxn11757: 5-fluorouridine:phosphate alpha-D-ribosyltransferase | Ribose 1-phosphate + 5-FU <-> Phosphate + H+ + 5-Fluorouridine | cytosol | 2.4.2.3 | - | -
rxn11760: ATP:5-fluorouridine 5'-phosphotransferase | ATP + 5-Fluorouridine <-> ADP + 5-Fluorouridine monophosphate | cytosol | 2.7.1.48 | - | -
rxn11759: 5-fluorouridine monophosphate:diphosphate | PRPP + 5-FU -> PPi + 5-Fluorouridine monophosphate | cytosol | 2.4.2.10 | - | -
rxn11765: 6-thioinosine 5'-monophosphate:diphosphate | PRPP + Mercaptopurine <-> PPi + 6-Thioinosine 5'-monophosphate | cytosol | 2.4.2.8 | - | -
rxn11768: 6-thioinosine 5'-monophosphate:NAD+ oxidoreductase | H2O + NAD + 6-Thioinosine 5'-monophosphate <-> NADH + H+ + 6-Thioxanthine 5'-monophosphate | cytosol | 1.1.1.205 | - | -
rxn11766: 6-methylthiopurine 5'-monophosphate ribonucleotide:diphosphate | PRPP + 6-Methylmercaptopurine -> PPi + 6-Methylthioinosine-5'-monophosphate | cytosol | 2.4.2.8 | - | -
rxn11773: 6-thioguanosine monophosphate:diphosphate | PRPP + Thioguanine <-> PPi + 6-Thioguanosine monophosphate | cytosol | 2.4.2.8 | - | -
rxn11772: 6-thioxanthine 5'-monophosphate:L-glutamine amido-ligase | PPi + AMP + L-Glutamate + H+ + 6-Thioguanosine monophosphate -> H2O + ATP + L-Glutamine + 6-Thioxanthine 5'-monophosphate | cytosol | 6.3.5.2 | - | -
rxn11788: SN38 glucuronide glucuronosohydrolase | H2O + SN-38G -> Glucuronate + SN-38 | cytosol | 3.2.1.31 | - | -